Pathway: Oxidative phosphorylation - Pseudosulfitobacter pseudonitzschiae
KEGG pathway spse00190
Organism: Pseudosulfitobacter pseudonitzschiae (Prokaryotes > Bacteria > Alphaproteobacteria > Pseudosulfitobacter)
The steps and any description are KEGG's general ones. This genome's genes are matched to them by orthology.
Class: Metabolism > Energy metabolism

Reactions:
- Succinate + Quinone => Fumarate + Hydroquinone. Quinone + Succinate <=> Hydroquinone + Fumarate (R02164, EC 1.3.5.1). Catalysed by succinate dehydrogenase flavoprotein subunit: sdhA (SULPSESMR1_00400); succinate dehydrogenase iron-sulfur subunit: sdhB (SULPSESMR1_00403); succinate dehydrogenase cytochrome b subunit: sdhC (SULPSESMR1_00398); succinate dehydrogenase membrane anchor subunit: SULPSESMR1_00399.
- Ubiquinone + NADH + H+ => Ubiquinol + NAD+. Ubiquinone + NADH + H+ + 4 H+ <=> Ubiquinol + NAD+ + 4 H+ (R11945, EC 7.1.1.2). Catalysed by NADH-quinone oxidoreductase subunit A: ndhC (SULPSESMR1_01871); NADH-quinone oxidoreductase subunit B: nuoB (SULPSESMR1_01870); NADH-quinone oxidoreductase subunit C: nqo5 (SULPSESMR1_01869); NADH-quinone oxidoreductase subunit D: nuoD (SULPSESMR1_01866); NADH-quinone oxidoreductase subunit E: nqo2 (SULPSESMR1_01865); NADH-quinone oxidoreductase subunit F: nqo1 (SULPSESMR1_01862); NADH-quinone oxidoreductase subunit G: nqo3 (SULPSESMR1_01858); NADH-quinone oxidoreductase subunit H: nuoH (SULPSESMR1_01856); NADH-quinone oxidoreductase subunit I: nuoI (SULPSESMR1_01855); NADH-quinone oxidoreductase subunit J: nuoJ (SULPSESMR1_01853); NADH-quinone oxidoreductase subunit K: nuoK (SULPSESMR1_01852); NADH-quinone oxidoreductase subunit L: nuoL (SULPSESMR1_01851); NADH-quinone oxidoreductase subunit M: nuoM (SULPSESMR1_01850); NADH-quinone oxidoreductase subunit N: nuoN (SULPSESMR1_01849).

Other genes on the map:
- ndh (SULPSESMR1_03617): NADH dehydrogenase [K03885; EC 1.6.5.9]
- petA (SULPSESMR1_03011): ubiquinol-cytochrome c reductase iron-sulfur subunit [K00411; EC 7.1.1.8]
- petB (SULPSESMR1_03010): cytochrome b [K00412]
- petC (SULPSESMR1_03009): cytochrome c1 [K00413]
- ctaB (SULPSESMR1_02166): protoheme IX farnesyltransferase [K02257; EC 2.5.1.141]
- ctaE (SULPSESMR1_02163): cytochrome c oxidase subunit 3 [K02276; EC 7.1.1.9]
- ctaDII (SULPSESMR1_00875): cytochrome c oxidase subunit 1-beta [K02274; EC 7.1.1.9]
- ctaC (SULPSESMR1_02167): cytochrome c oxidase subunit 2 [K02275; EC 7.1.1.9]
- ctaC (SULPSESMR1_03552): cytochrome c oxidase subunit 2 [K02275; EC 7.1.1.9]
- ctaG (SULPSESMR1_02164): cytochrome c oxidase assembly protein CtaG [K02258]
- ctaA (SULPSESMR1_01600): heme A synthase [K02259; EC 1.17.99.9]
- SULPSESMR1_01342: cytochrome c oxidase, cbb3-type subunit I [K00404; EC 7.1.1.9]
- SULPSESMR1_01341: cytochrome C oxidase, mono-heme subunit/FixO [K00405]
- SULPSESMR1_01340: Cbb3-type cytochrome oxidase component FixQ [K00407]
- ccoP (SULPSESMR1_01339): Cbb3-type cytochrome c oxidase subunit CcoP [K00406]
- cydA (SULPSESMR1_00907): cytochrome bd-I ubiquinol oxidase subunit 1 [K00425; EC 7.1.1.7]
- cydB (SULPSESMR1_00906): cytochrome bd-I ubiquinol oxidase subunit 2 [K00426; EC 7.1.1.7]
- cycM (SULPSESMR1_02770): cytochrome c-552 [K08738]
- SULPSESMR1_03148: cytochrome c-551 [K08738]
- atpA (SULPSESMR1_02419): ATP synthase subunit alpha [K02111; EC 7.1.2.2, 7.2.2.1]
- atpD (SULPSESMR1_02417): ATP synthase subunit beta [K02112; EC 7.1.2.2, 7.2.2.1]
- atpG (SULPSESMR1_02418): ATP synthase gamma chain [K02115]
- atpH (SULPSESMR1_02420): ATP synthase subunit delta [K02113]
- atpC (SULPSESMR1_02416): ATP synthase epsilon chain [K02114]
- atpB (SULPSESMR1_02705): ATP synthase subunit a [K02108]
- atpF (SULPSESMR1_02702): ATP synthase subunit b [K02109]
- atpG (SULPSESMR1_02703): ATP synthase subunit b' [K02109]
- atpE (SULPSESMR1_02704): ATP synthase subunit c [K02110]
- ppaC (SULPSESMR1_02406): putative manganese-dependent inorganic pyrophosphatase [K15986; EC 3.6.1.1]
- ppk (SULPSESMR1_00669): polyphosphate kinase [K00937; EC 2.7.4.1]
- SULPSESMR1_01656: polyphosphate kinase 2 (PPK2) [K22468; EC 2.7.4.34]

Modules complete in this genome:
- Cytochrome c oxidase, cbb3-type (M00156)
- NADH:quinone oxidoreductase, prokaryotes (M00144)
- Succinate dehydrogenase, prokaryotes (M00149)
- Cytochrome bc1 complex respiratory unit (M00151)
- Cytochrome c oxidase, prokaryotes (M00155)
- F-type ATPase, prokaryotes and chloroplasts (M00157)
